Organism: Strongyloides ratti. Proteins placed by automatic annotation (unreviewed entries).

Sub-pathway: pyridoxal 5'-phosphate from pyridoxal
Step 1 of 1: pyridoxal kinase (EC 2.7.1.35). Genes: SRAE_2000180900 (A0A090MYG5)
  pyridoxal + ATP = pyridoxal 5'-phosphate + ADP + H(+) [RHEA:10224]
  pyridoxine + ATP = pyridoxine 5'-phosphate + ADP + H(+) [RHEA:25108]
  pyridoxamine + ATP = pyridoxamine 5'-phosphate + ADP + H(+) [RHEA:25104]

Not placed at a step:
Other members. Genes: SRAE_2000088400 (A0A090MXX9)

Pathway: pyridoxal 5'-phosphate salvage (cofactor metabolism) in Strongyloides ratti.
